EMBL GEMs Hymenobacter psychrophilus CGMCC 1 8975: Tyrosine, Tryptophan, and Phenylalanine Metabolism
Organism: Hymenobacter psychrophilus CGMCC 1 8975
20 reactions and 22 genes.
The model file names no subsystems; reactions are grouped by the subsystem or pathway that their identifiers have in BiGG, VMH, KEGG or MetaCyc, so a group may be only a fragment of its pathway.

1. 3-deoxy-D-arabino-heptulosonate 7-phosphate synthetase, EC 2.5.1.54
   D-Erythrose 4-phosphate + H2O + Phosphoenolpyruvate → 2-Dehydro-3-deoxy-D-arabino-heptonate 7-phosphate + Phosphate  (cytosol)
   Genes: WP_092737162.1 or WP_092740698.1

2. 3-dehydroquinate synthase, EC 4.2.3.4
   2-Dehydro-3-deoxy-D-arabino-heptonate 7-phosphate → 3-Dehydroquinate + Phosphate  (cytosol)
   Genes: WP_092739357.1 or WP_092739632.1

3. 3-dehydroquinate dehydratase, irreversible, EC 4.2.1.10
   3-Dehydroquinate → 3-Dehydroshikimate + H2O  (cytosol)
   Genes: WP_092738003.1

4. Shikimate dehydrogenase, EC 1.1.1.282
   3-Dehydroshikimate + H+ + NADPH ⇌ NADP+ + Shikimate  (cytosol)
   Genes: WP_092738544.1

5. Shikimate kinase, EC 2.7.1.71
   ATP + Shikimate → ADP + H+ + Shikimate 5-phosphate  (cytosol)
   Genes: WP_092739632.1

6. 3-phosphoshikimate 1-carboxyvinyltransferase, EC 2.5.1.19
   Phosphoenolpyruvate + Shikimate 5-phosphate ⇌ 5-O-(1-Carboxyvinyl)-3-phosphoshikimate + Phosphate  (cytosol)
   Genes: WP_092739355.1 or WP_092740696.1

7. Chorismate synthase, EC 4.2.3.5
   5-O-(1-Carboxyvinyl)-3-phosphoshikimate → Chorismate + Phosphate  (cytosol)
   Genes: WP_092742536.1

8. Anthranilate synthase, EC 4.1.3.27
   Chorismate + L-Glutamine → Anthranilate + L-Glutamate + H+ + Pyruvate  (cytosol)
   Genes: (WP_092737147.1 and WP_092737572.1) or (WP_092737572.1 and WP_092742789.1)

9. Anthranilate phosphoribosyltransferase, EC 2.4.2.18
   Anthranilate + 5-Phospho-alpha-D-ribose 1-diphosphate → Diphosphate + N-(5-Phospho-D-ribosyl)anthranilate  (cytosol)
   Genes: WP_092737149.1

10. Phosphoribosylanthranilate isomerase (irreversible), EC 5.3.1.24
   N-(5-Phospho-D-ribosyl)anthranilate → 1-(2-Carboxyphenylamino)-1-deoxy-D-ribulose 5-phosphate  (cytosol)
   Genes: WP_092737153.1

11. Indole-3-glycerol-phosphate synthase, EC 4.1.1.48
   1-(2-Carboxyphenylamino)-1-deoxy-D-ribulose 5-phosphate + H+ → C'-(3-Indolyl)-glycerol 3-phosphate + CO2 + H2O  (cytosol)
   Genes: WP_092737151.1

12. Tryptophan synthase (indoleglycerol phosphate), EC 4.2.1.20
   C'-(3-Indolyl)-glycerol 3-phosphate + L-Serine → Glyceraldehyde 3-phosphate + H2O + L-Tryptophan  (cytosol)
   Genes: WP_092737160.1

13. Phenylalanine transaminase, EC 2.6.1.9
   2-Oxoglutarate + L-Phenylalanine ⇌ L-Glutamate + Phenylpyruvate  (cytosol)
   Genes: WP_092736659.1 or WP_092737062.1 or WP_092738668.1 or WP_092740694.1

14. Tyrosine transaminase, EC 2.6.1.1, 2.6.1.5, 2.6.1.57
   2-Oxoglutarate + L-Tyrosine ⇌ 3-(4-Hydroxyphenyl)pyruvate + L-Glutamate  (cytosol)
   Genes: WP_092736659.1 or WP_092737062.1 or WP_092738668.1 or WP_092740694.1

15. Chorismate mutase, EC 5.4.99.5
   Chorismate → Prephenate  (cytosol)
   Genes: WP_092740692.1 or WP_092740698.1

16. Prephenate dehydrogenase, EC 1.3.1.12
   NAD+ + Prephenate → 3-(4-Hydroxyphenyl)pyruvate + CO2 + NADH  (cytosol)
   Genes: WP_092740696.1

17. Prephenate dehydratase, EC 4.2.1.91
   H+ + Prephenate → CO2 + H2O + Phenylpyruvate  (cytosol)
   Genes: WP_092740692.1

18. Indole 3 pyruvate decarboxylase, EC 4.1.1.74
   H+ + Indolepyruvate ⇌ CO2 + Indole 3 acetaldehyde  (cytosol)

19. Indolepyruvate ferredoxin oxidoreductase
   CoA + Indolepyruvate + Ferredoxin (oxidized form 4:2) ⇌ CO2 + H+ + Ferredoxin (reduced form 4:2) + S-2-(indol-3-yl)acetyl-CoA  (cytosol)

20. Tryptophan synthase (indole), EC 4.2.1.20
   Indole + L-Serine → H2O + L-Tryptophan  (cytosol)
   Genes: WP_092737157.1